MapMan bin: RNA biosynthesis > RNA polymerase II-dependent transcription > transcription co-activation > MEDIATOR complex > head module > component MED30
Species: Cucumis sativus L.
Database: MapMan bin assignment (PLAZA 5.0)
Identifier: 15.3.4.4.1.10
Parent bin: RNA biosynthesis > RNA polymerase II-dependent transcription > transcription co-activation > MEDIATOR complex > head module

Genes assigned to this bin (1):
- CsaV3_1G000500
